Hexose metabolism in Shimia abyssi

Class: Carbohydrate metabolism. Proteins placed by automatic annotation (unreviewed entries).

Member: aldose 1-epimerase (EC 5.1.3.3). Genes: CLV88_11018 (A0A2P8F9N7), CLV88_10248 (A0A2P8FGV2)
  alpha-D-glucose = beta-D-glucose [RHEA:10264]
